AMP biosynthesis via de novo pathway in Edwardsiella tarda FL6-60

Class: Purine metabolism. Proteins placed by automatic annotation (unreviewed entries).

Sub-pathway: AMP from IMP
Step 1 of 2: adenylosuccinate synthase (EC 6.3.4.4). Genes: purA (ETAF_0312, A0A0H3DPK7)
  IMP + L-aspartate + GTP = N(6)-(1,2-dicarboxyethyl)-AMP + GDP + phosphate + 2 H(+) [RHEA:15753]
Step 2 of 2: adenylosuccinate lyase (EC 4.3.2.2). Genes: ETAF_1855 (A0A0H3DRH8)
  N(6)-(1,2-dicarboxyethyl)-AMP = fumarate + AMP [RHEA:16853]
  (2S)-2-[5-amino-1-(5-phospho-beta-D-ribosyl)imidazole-4-carboxamido]succinate = 5-amino-1-(5-phospho-beta-D-ribosyl)imidazole-4-carboxamide + fumarate [RHEA:23920]

Not placed at a step:
Other members. Genes: ETAF_0981 (A0A0H3DRC6)
